MapMan bin: Cellular respiration > oxidative phosphorylation > alternative NAD(P)H dehydrogenase activities > type-II NAD(P)H dehydrogenase activities > NAD(P)H dehydrogenase (NDC)
Species: Tarenaya hassleriana
Database: MapMan bin assignment (PLAZA 5.0)
Identifier: 2.4.2.1.3
Parent bin: Cellular respiration > oxidative phosphorylation > alternative NAD(P)H dehydrogenase activities > type-II NAD(P)H dehydrogenase activities

Genes assigned to this bin (1):
- THA.LOC104819353
